DNA replication - Stenotrophomonas aracearum
KEGG pathway sarc03030
Organism: Stenotrophomonas aracearum (Prokaryotes > Bacteria > other Gammaproteobacteria > Stenotrophomonas)
Projected from a reference pathway through KEGG orthologs, so not all of it need apply to this organism.
Only part of this genome's gene assignments is listed here.
Class: Genetic Information Processing > Replication and repair

Genes
ligA (PDM28_11870): DNA ligase (NAD+) [K01972; EC 6.5.1.2]
dnaG (PDM28_02105): DNA primase [K02316; EC 2.7.7.101]
polA (PDM28_18705): DNA polymerase I [K02335; EC 2.7.7.7]
dnaE (PDM28_06350): DNA polymerase III subunit alpha [K02337; EC 2.7.7.7]
dnaN (PDM28_00010): DNA polymerase III subunit beta [K02338; EC 2.7.7.7]
holA (PDM28_13525): DNA polymerase III subunit delta [K02340; EC 2.7.7.7]
dnaQ (PDM28_04440): DNA polymerase III subunit epsilon [K02342; EC 2.7.7.7]
dnaX (PDM28_04770): DNA polymerase III subunit gamma/tau [K02343; EC 2.7.7.7]
rnhA (PDM28_04435): ribonuclease HI [K03469; EC 3.1.26.4]
